Regulon: Thecc1EG004106 targets
Species: Theobroma cacao
Database: PlantRegMap
Method: promoter scan with the factor's binding motif, no further support

Genes with the motif in their promoter (528):
Thecc1EG002987, Thecc1EG042869, Thecc1EG020410, Thecc1EG006549, Thecc1EG021994, Thecc1EG007289, Thecc1EG014601, Thecc1EG018545, Thecc1EG021974, Thecc1EG023958, Thecc1EG006469, Thecc1EG033880, Thecc1EG000265, Thecc1EG010763, Thecc1EG011591, Thecc1EG000300, Thecc1EG044380, Thecc1EG035855, Thecc1EG002410, Thecc1EG036924, Thecc1EG000047, Thecc1EG045652, Thecc1EG038147, Thecc1EG021750, Thecc1EG034809,
Thecc1EG044423, Thecc1EG022128, Thecc1EG007369, Thecc1EG008092, Thecc1EG007569, Thecc1EG047044, Thecc1EG001611, Thecc1EG035049, Thecc1EG029551, Thecc1EG001430, Thecc1EG029927, Thecc1EG027202, Thecc1EG004505, Thecc1EG030364, Thecc1EG043184, Thecc1EG026540, Thecc1EG012260, Thecc1EG015241, Thecc1EG020279, Thecc1EG026644, Thecc1EG014873, Thecc1EG012222, Thecc1EG003850, Thecc1EG028743, Thecc1EG022516,
Thecc1EG006250, Thecc1EG018126, Thecc1EG035981, Thecc1EG034017, Thecc1EG021172, Thecc1EG007568, Thecc1EG021810, Thecc1EG008184, Thecc1EG029011, Thecc1EG034006, Thecc1EG017045, Thecc1EG014402, Thecc1EG042740, Thecc1EG006835, Thecc1EG034307, Thecc1EG034971, Thecc1EG045324, Thecc1EG006422, Thecc1EG042085, Thecc1EG011541, Thecc1EG046231, Thecc1EG016692, Thecc1EG000025, Thecc1EG008030, Thecc1EG040796,
Thecc1EG002464, Thecc1EG040725, Thecc1EG030787, Thecc1EG038432, Thecc1EG002485, Thecc1EG012052, Thecc1EG026478, Thecc1EG042519, Thecc1EG012960, Thecc1EG010432, Thecc1EG034859, Thecc1EG029026, Thecc1EG037776, Thecc1EG042443, Thecc1EG042048, Thecc1EG034187, Thecc1EG006444, Thecc1EG012221, Thecc1EG011684, Thecc1EG019384, Thecc1EG027193, Thecc1EG022977, Thecc1EG001178, Thecc1EG006174, Thecc1EG047025,
Thecc1EG030627, Thecc1EG015736, Thecc1EG045318, Thecc1EG016792, Thecc1EG041132, Thecc1EG034697, Thecc1EG011719, Thecc1EG000022, Thecc1EG036964, Thecc1EG041852, Thecc1EG042976, Thecc1EG000889, Thecc1EG033822, Thecc1EG033373, Thecc1EG016525, Thecc1EG001877, Thecc1EG014735, Thecc1EG041068, Thecc1EG037953, Thecc1EG042690, Thecc1EG005224, Thecc1EG037929, Thecc1EG042024, Thecc1EG036126, Thecc1EG030331,
Thecc1EG021070, Thecc1EG004654, Thecc1EG035672, Thecc1EG020693, Thecc1EG026420, Thecc1EG004567, Thecc1EG035313, Thecc1EG032976, Thecc1EG034858, Thecc1EG014117, Thecc1EG033903, Thecc1EG038659, Thecc1EG028967, Thecc1EG029792, Thecc1EG002530, Thecc1EG015646, Thecc1EG025424, Thecc1EG020832, Thecc1EG004222, Thecc1EG000053, Thecc1EG025031, Thecc1EG031955, Thecc1EG020268, Thecc1EG038951, Thecc1EG004180,
Thecc1EG015228, Thecc1EG016871, Thecc1EG034096, Thecc1EG024325, Thecc1EG019122, Thecc1EG029334, Thecc1EG043802, Thecc1EG002531, Thecc1EG005844, Thecc1EG021355, Thecc1EG044196, Thecc1EG001466, Thecc1EG002967, Thecc1EG004827, Thecc1EG014636, Thecc1EG028465, Thecc1EG034719, Thecc1EG020231, Thecc1EG004955, Thecc1EG037455, Thecc1EG028744, Thecc1EG011896, Thecc1EG037501, Thecc1EG014407, Thecc1EG027463,
Thecc1EG014569, Thecc1EG016405, Thecc1EG022261, Thecc1EG014838, Thecc1EG008873, Thecc1EG005203, Thecc1EG029831, Thecc1EG033752, Thecc1EG006185, Thecc1EG031997, Thecc1EG007752, Thecc1EG037293, Thecc1EG027172, Thecc1EG004627, Thecc1EG041907, Thecc1EG011367, Thecc1EG019016, Thecc1EG039966, Thecc1EG002904, Thecc1EG014989, Thecc1EG024818, Thecc1EG000436, Thecc1EG034759, Thecc1EG041906, Thecc1EG036925,
Thecc1EG007134, Thecc1EG006126, Thecc1EG007459, Thecc1EG021581, Thecc1EG007281, Thecc1EG000447, Thecc1EG015714, Thecc1EG041592, Thecc1EG005225, Thecc1EG005686, Thecc1EG024480, Thecc1EG015752, Thecc1EG021675, Thecc1EG021079, Thecc1EG021809, Thecc1EG000233, Thecc1EG014980, Thecc1EG042339, Thecc1EG007962, Thecc1EG025324, Thecc1EG043446, Thecc1EG034415, Thecc1EG031233, Thecc1EG010657, Thecc1EG002456,
Thecc1EG034889, Thecc1EG027512, Thecc1EG006660, Thecc1EG029149, Thecc1EG021049, Thecc1EG015069, Thecc1EG030134, Thecc1EG041533, Thecc1EG005189, Thecc1EG024332, Thecc1EG019345, Thecc1EG000497, Thecc1EG029529, Thecc1EG016402, Thecc1EG042568, Thecc1EG012883, Thecc1EG015934, Thecc1EG027090, Thecc1EG020276, Thecc1EG041781, Thecc1EG005373, Thecc1EG034590, Thecc1EG037679, Thecc1EG041295, Thecc1EG043079,
Thecc1EG042136, Thecc1EG016585, Thecc1EG012167, Thecc1EG031063, Thecc1EG015649, Thecc1EG027201, Thecc1EG034644, Thecc1EG015747, Thecc1EG046833, Thecc1EG005145, Thecc1EG040951, Thecc1EG007973, Thecc1EG005210, Thecc1EG020888, Thecc1EG020258, Thecc1EG001287, Thecc1EG007502, Thecc1EG025549, Thecc1EG018069, Thecc1EG045188, Thecc1EG046907, Thecc1EG041383, Thecc1EG014715, Thecc1EG029628, Thecc1EG004763,
Thecc1EG029512, Thecc1EG030703, Thecc1EG004802, Thecc1EG019109, Thecc1EG024922, Thecc1EG045044, Thecc1EG011431, Thecc1EG004140, Thecc1EG015936, Thecc1EG022207, Thecc1EG045610, Thecc1EG008311, Thecc1EG015951, Thecc1EG004199, Thecc1EG005797, Thecc1EG019574, Thecc1EG011594, Thecc1EG000551, Thecc1EG013016, Thecc1EG029552, Thecc1EG003056, Thecc1EG002137, Thecc1EG002338, Thecc1EG038257, Thecc1EG020368,
Thecc1EG006330, Thecc1EG017166, Thecc1EG026346, Thecc1EG031604, Thecc1EG007593, Thecc1EG021382, Thecc1EG028884, Thecc1EG046888, Thecc1EG026595, Thecc1EG037385, Thecc1EG021949, Thecc1EG004165, Thecc1EG005845, Thecc1EG042727, Thecc1EG014050, Thecc1EG032719, Thecc1EG000808, Thecc1EG010223, Thecc1EG003574, Thecc1EG042500, Thecc1EG005310, Thecc1EG043102, Thecc1EG037996, Thecc1EG034417, Thecc1EG026456,
Thecc1EG024420, Thecc1EG034478, Thecc1EG006703, Thecc1EG041790, Thecc1EG041851, Thecc1EG038435, Thecc1EG037218, Thecc1EG006097, Thecc1EG006343, Thecc1EG001230, Thecc1EG001049, Thecc1EG007941, Thecc1EG042984, Thecc1EG002073, Thecc1EG008310, Thecc1EG020837, Thecc1EG016669, Thecc1EG006887, Thecc1EG032320, Thecc1EG019137, Thecc1EG008432, Thecc1EG006186, Thecc1EG022292, Thecc1EG011180, Thecc1EG000252,
Thecc1EG004842, Thecc1EG034860, Thecc1EG032192, Thecc1EG008138, Thecc1EG043625, Thecc1EG026092, Thecc1EG035245, Thecc1EG031385, Thecc1EG030051, Thecc1EG004869, Thecc1EG029718, Thecc1EG015809, Thecc1EG036201, Thecc1EG003393, Thecc1EG022792, Thecc1EG033715, Thecc1EG001059, Thecc1EG037386, Thecc1EG021625, Thecc1EG022022, Thecc1EG025519, Thecc1EG032141, Thecc1EG030387, Thecc1EG037310, Thecc1EG005540,
Thecc1EG016517, Thecc1EG007086, Thecc1EG005532, Thecc1EG026978, Thecc1EG010263, Thecc1EG036988, Thecc1EG006344, Thecc1EG005714, Thecc1EG005588, Thecc1EG004263, Thecc1EG025568, Thecc1EG017044, Thecc1EG045611, Thecc1EG011365, Thecc1EG005863, Thecc1EG010896, Thecc1EG045439, Thecc1EG015440, Thecc1EG006868, Thecc1EG026904, Thecc1EG024073, Thecc1EG014757, Thecc1EG005444, Thecc1EG002740, Thecc1EG030321,
Thecc1EG006700, Thecc1EG030596, Thecc1EG017121, Thecc1EG037056, Thecc1EG015986, Thecc1EG001003, Thecc1EG024328, Thecc1EG011803, Thecc1EG010105, Thecc1EG021626, Thecc1EG019033, Thecc1EG010193, Thecc1EG046421, Thecc1EG034591, Thecc1EG005058, Thecc1EG030273, Thecc1EG014394, Thecc1EG030220, Thecc1EG024814, Thecc1EG019845, Thecc1EG011429, Thecc1EG005216, Thecc1EG000997, Thecc1EG044470, Thecc1EG019901,
Thecc1EG007074, Thecc1EG020328, Thecc1EG007288, Thecc1EG006842, Thecc1EG011076, Thecc1EG030567, Thecc1EG043653, Thecc1EG041005, Thecc1EG029428, Thecc1EG005263, Thecc1EG019136, Thecc1EG001074, Thecc1EG020266, Thecc1EG004478, Thecc1EG007128, Thecc1EG031722, Thecc1EG006766, Thecc1EG045424, Thecc1EG016650, Thecc1EG040268, Thecc1EG037306, Thecc1EG047058, Thecc1EG034139, Thecc1EG011855, Thecc1EG021185,
Thecc1EG026869, Thecc1EG023073, Thecc1EG006538, Thecc1EG041809, Thecc1EG041044, Thecc1EG012850, Thecc1EG012051, Thecc1EG025212, Thecc1EG045565, Thecc1EG037387, Thecc1EG011558, Thecc1EG046320, Thecc1EG029849, Thecc1EG015023, Thecc1EG016393, Thecc1EG029641, Thecc1EG036027, Thecc1EG034554, Thecc1EG033852, Thecc1EG009888, Thecc1EG027019, Thecc1EG034480, Thecc1EG007482, Thecc1EG002737, Thecc1EG000094,
Thecc1EG028838, Thecc1EG009467, Thecc1EG000251, Thecc1EG015118, Thecc1EG014703, Thecc1EG007494, Thecc1EG011341, Thecc1EG042139, Thecc1EG010897, Thecc1EG016121, Thecc1EG000472, Thecc1EG032248, Thecc1EG037122, Thecc1EG032657, Thecc1EG011369, Thecc1EG025280, Thecc1EG019017, Thecc1EG014877, Thecc1EG031938, Thecc1EG015898, Thecc1EG032623, Thecc1EG001002, Thecc1EG016428, Thecc1EG035225, Thecc1EG004896,
Thecc1EG011854, Thecc1EG034953, Thecc1EG017452, Thecc1EG022515, Thecc1EG004166, Thecc1EG030213, Thecc1EG037704, Thecc1EG015188, Thecc1EG034937, Thecc1EG011924, Thecc1EG006548, Thecc1EG019294, Thecc1EG000883, Thecc1EG004872, Thecc1EG007837, Thecc1EG028492, Thecc1EG022244, Thecc1EG034314, Thecc1EG022583, Thecc1EG032011, Thecc1EG001144, Thecc1EG024419, Thecc1EG034531, Thecc1EG016968, Thecc1EG045526,
Thecc1EG030453, Thecc1EG020249, Thecc1EG025477
